Cellular respiration > oxidative phosphorylation
Dioscorea dumetorum, MapMan bin assignment (PLAZA 5.0)

Identifier: 2.4
Parent bin: Cellular respiration
Child terms with annotated genes: Cellular respiration > oxidative phosphorylation > NADH dehydrogenase complex (60); Cellular respiration > oxidative phosphorylation > alternative NAD(P)H dehydrogenase activities (19); Cellular respiration > oxidative phosphorylation > cytochrome c reductase complex (16); Cellular respiration > oxidative phosphorylation > cytochrome c (11); Cellular respiration > oxidative phosphorylation > cytochrome c oxidase complex (29); Cellular respiration > oxidative phosphorylation > ATP synthase complex (24)

Cellular respiration > oxidative phosphorylation > NADH dehydrogenase complex (60):
DDU002G0303, DDU002G0401, DDU002G0555, DDU002G0620, DDU049G0200, DDU049G0253, DDU165G0018, DDU179G0011, DDU181G0009, DDU227G0006, DDU242G0023, DDU256G0318, DDU256G0694, DDU272G0186, DDU273G0078, DDU274G0102, DDU311G0010, DDU314G0417, DDU330G0030, DDU386G0018, DDU407G0644, DDU413G0006, DDU442G0011, DDU444G0007, DDU479G0245,
DDU501G0067, DDU509G0113, DDU509G0132, DDU521G0041, DDU526G0167, DDU550G0790, DDU556G0125, DDU570G0007, DDU593G0003, DDU597G0001, DDU606G0012, DDU613G0249, DDU613G0379, DDU613G0713, DDU624G0020, DDU645G0001, DDU656G0003, DDU677G0007, DDU680G0009, DDU681G0213, DDU689G0035, DDU690G0001, DDU690G0013, DDU690G0023, DDU693G0516,
DDU732G0068, DDU734G0002, DDU734G0004, DDU739G0225, DDU748G0012, DDU753G0021, DDU801G0425, DDU801G0436, DDU807G0011, DDU827G0012

Cellular respiration > oxidative phosphorylation > alternative NAD(P)H dehydrogenase activities (19):
DDU613G0726 DDU743G0059 DDU616G0008 DDU049G0005 DDU539G0017 DDU693G0837 DDU174G0011 DDU250G0015 DDU693G0654 DDU835G0018 DDU251G0011 DDU509G0277 DDU612G0084 DDU550G0075 DDU379G0001 DDU767G0008 DDU758G0002 DDU049G0281 DDU152G0007

Cellular respiration > oxidative phosphorylation > cytochrome c reductase complex (16):
DDU158G0008, DDU556G1004, DDU469G0236, DDU509G0084, DDU022G0012, DDU556G0828, DDU068G0008, DDU430G0176, DDU091G0003, DDU866G0007, DDU059G0335, DDU094G0012, DDU801G0345, DDU521G0101, DDU088G0087, DDU613G0721

Cellular respiration > oxidative phosphorylation > cytochrome c (11):
- DDU450G0002
- DDU501G0003
- DDU512G0153
- DDU556G0163
- DDU608G0003
- DDU608G0013
- DDU645G0011
- DDU690G0019
- DDU693G0908
- DDU739G0031
- DDU760G0005

Cellular respiration > oxidative phosphorylation > cytochrome c oxidase complex (29):
- DDU608G0031
- DDU556G0230
- DDU764G0002
- DDU845G0016
- DDU038G0012
- DDU763G0014
- DDU879G0354
- DDU479G0265
- DDU058G0025
- DDU775G0314
- DDU127G0012
- DDU693G0286
- DDU613G0776
- DDU273G0290
- DDU506G0128
- DDU503G0018
- DDU809G0017
- DDU038G0010
- DDU550G0019
- DDU351G0005
- DDU049G0593
- DDU501G0006
- DDU344G0016
- DDU440G0196
- DDU576G0002
- DDU524G0505
- DDU130G0006
- DDU693G0822
- DDU608G0023

Cellular respiration > oxidative phosphorylation > ATP synthase complex (24):
DDU790G0002, DDU556G0201, DDU694G0020, DDU512G0061, DDU038G0024, DDU690G0010, DDU690G0022, DDU645G0008, DDU431G0018, DDU353G0013, DDU524G0417, DDU256G0363, DDU102G0303, DDU876G0013, DDU914G0101, DDU613G0254, DDU314G0097, DDU130G0002, DDU524G0317, DDU127G0001, DDU690G0005, DDU556G0682, DDU281G0006, DDU556G0691
